Organism: Eilatimonas milleporae. Proteins placed by automatic annotation (unreviewed entries).

Other members. Genes: BXY39_0049 (A0A3M0D068)

Pathway: purine nucleoside salvage (purine metabolism) in Eilatimonas milleporae.
